Organism: Brassica oleracea
Source: MapMan bin assignment (PLAZA 5.0)

Genes assigned to this bin (2):
- BolC5t34382H
- BolC1t05349H

MapMan bin: Phytohormone action > auxin > conjugation and degradation > indole-3-acetic acid carboxyl methyltransferase (MES17)
Identifier: 11.2.3.2
Parent bin: Phytohormone action > auxin > conjugation and degradation
